A KEGG organism pathway
Organism: Bartonella australis (Prokaryotes > Bacteria > Alphaproteobacteria > Bartonella)
The steps and any description are KEGG's general ones. This genome's genes are matched to them by orthology.

[Genes]
  icdA (BAnh1_07410): isocitrate dehydrogenase [K00031; EC 1.1.1.42]
  sodC (BAnh1_06570): Cu/Zn superoxide dismutase [K04565; EC 1.15.1.1]
  sodB (BAnh1_03800): superoxide dismutase, Fe-Mn family [K04564; EC 1.15.1.1]

This pathway is Peroxisome - Bartonella australis.
KEGG pathway baus04146
Class: Cellular Processes > Transport and catabolism
